Organism: Trifolium pratense
Source: PlantRegMap
Method: promoter motif matches that lie in conserved elements or pass the FunTFBS conservation filter

Targets with a functional binding site (FunTFBS) (25):
Tp57577_TGAC_v2_gene12652, Tp57577_TGAC_v2_gene12671, Tp57577_TGAC_v2_gene16236, Tp57577_TGAC_v2_gene19296, Tp57577_TGAC_v2_gene21181, Tp57577_TGAC_v2_gene2267, Tp57577_TGAC_v2_gene25300, Tp57577_TGAC_v2_gene25302, Tp57577_TGAC_v2_gene25910, Tp57577_TGAC_v2_gene28366, Tp57577_TGAC_v2_gene29515, Tp57577_TGAC_v2_gene30108, Tp57577_TGAC_v2_gene3106, Tp57577_TGAC_v2_gene31879, Tp57577_TGAC_v2_gene34133, Tp57577_TGAC_v2_gene34680, Tp57577_TGAC_v2_gene34921, Tp57577_TGAC_v2_gene3565, Tp57577_TGAC_v2_gene37148, Tp57577_TGAC_v2_gene37204, Tp57577_TGAC_v2_gene37858, Tp57577_TGAC_v2_gene3791, Tp57577_TGAC_v2_gene4383, Tp57577_TGAC_v2_gene6276, Tp57577_TGAC_v2_gene8858

Targets with a motif in a conserved element (23):
Tp57577_TGAC_v2_gene27407, Tp57577_TGAC_v2_gene24119, Tp57577_TGAC_v2_gene37646, Tp57577_TGAC_v2_gene36977, Tp57577_TGAC_v2_gene2424, Tp57577_TGAC_v2_gene27953, Tp57577_TGAC_v2_gene2787, Tp57577_TGAC_v2_gene13101, Tp57577_TGAC_v2_gene19421, Tp57577_TGAC_v2_gene35716, Tp57577_TGAC_v2_gene19834, Tp57577_TGAC_v2_gene5688, Tp57577_TGAC_v2_gene34129, Tp57577_TGAC_v2_gene36612, Tp57577_TGAC_v2_gene37346, Tp57577_TGAC_v2_gene1116, Tp57577_TGAC_v2_gene32539, Tp57577_TGAC_v2_gene8038, Tp57577_TGAC_v2_gene28306, Tp57577_TGAC_v2_gene24738, Tp57577_TGAC_v2_gene1087, Tp57577_TGAC_v2_gene37375, Tp57577_TGAC_v2_gene5748

Regulon: Tp57577_TGAC_v2_gene39688 targets
